# Epstein-Barr virus infection - Nomascus leucogenys (northern white-cheeked gibbon)
KEGG pathway nle05169
Organism: Nomascus leucogenys (northern white-cheeked gibbon) (Eukaryotes > Animals > Mammals > Primates)
Projected from a reference pathway through KEGG orthologs, so not all of it need apply to this organism.
Class: Human Diseases > Infectious disease: viral

Epstein-Barr virus (EBV) is a gamma-herpes virus that widely infects human populations predominantly at an early age but remains mostly asymptomatic. EBV has been linked to a wide spectrum of human malignancies, including nasopharyngeal carcinoma and other hematologic cancers, like Hodgkin's lymphoma, Burkitt's lymphoma (BL), B-cell immunoblastic lymphoma in HIV patients, and posttransplant-associated lymphoproliferative diseases.  EBV has the unique ability to establish life-long latent infection in primary human B lymphocytes. During latent infection, EBV expresses a small subset of genes, including 6 nuclear antigens (EBNA-1, -2, -3A, -3B, -3C, and -LP), 3 latent membrane proteins (LMP-1, -2A, and -2B), 2 small noncoding RNAs (EBER-1 and 2). On the basis of these latent gene expression, three different latency patterns associated with the types of cancers are recognized.

Interactions and regulation (reference wiring, genes placed by orthology):
TLR2 activates MYD88.
MYD88 activates IRAK4/IRAK1.
IRAK4/IRAK1 activates TAB1/TAB2.
NFKB1/RELA dissociates from NFKBIB/NFKBIA/NFKBIE.
NFKB1/RELA induces expression of TNF and IL6.
FAS activates FADD.
FADD activates CASP8.
CASP8 activates CASP3 and BID.
BID activates BAX/BAK1.
BAX/BAK1 indirectly activates 100580069 [CYC] group (100580069 [CYC], 100598207 [CYC], 100599727 [CYC], 100600457 [CYC], 100603746 [CYC], 100604294 [CYC], 101179576 [CYC]).
100580069 [CYC] group activates APAF1.
APAF1 activates CASP9.
CASP9 activates CASP3.
EIF2AK2 activates FADD.
RIGI activates MAVS.
MAVS activates the complex of TRAF6 + MAP3K7 + TAB1/TAB2 and TRAF3.
The complex of TRAF6 + MAP3K7 + TAB1/TAB2 activates CHUK/IKBKB/IKBKG by phosphorylation.
CHUK/IKBKB/IKBKG phosphorylates NFKBIB/NFKBIA/NFKBIE.
TRAF3 activates the complex of TBK1 + IKBKE.
The complex of TBK1 + IKBKE activates IRF7 and IRF3 by phosphorylation.
IRF3 induces expression of IFNA8 group (IFNA8, IFNA2, IFNA6, 100594907 [IFNA], 100595932 [IFNA], 100596946 [IFNA], 100597288 [IFNA], 100597620 [IFNA], 100597957 [IFNA], 100598307 [IFNA]) and IFNB1.
IRF7 induces expression of IFNA8 group and IFNB1.
IFNA2 group (IFNA8, IFNA2, IFNA6, IFNB1, 100594907 [IFNA], 100595932 [IFNA], 100596946 [IFNA], 100597288 [IFNA], 100597620 [IFNA], 100597957 [IFNA], 100598307 [IFNA]) activates IFNAR1/IFNAR2.
IFNAR1/IFNAR2 activates JAK1 and TYK2.
JAK1 activates the complex of STAT1 + STAT2 + IRF9.
The complex of STAT1 + STAT2 + IRF9 induces expression of EIF2AK2, OAS1/OAS3/OAS2, IRF7, CXCL10 and ISG15.
TYK2 activates the complex of STAT1 + STAT2 + IRF9.
The complex of TAP1/TAP2 + TAPBP binds the complex of PDIA3 + CALR.
The complex of PDIA3 + CALR binds 100579523 [MHC1] group (100579523 [MHC1], 100587765 [MHC1], 100588639 [MHC1], 100591000 [MHC1], 100592911 [MHC1], 100602874 [MHC1], 115830427 [MHC1]).
100579523 [MHC1] group binds B2M.
The complex of SIN3A + SAP30L/SAP30 + CIRSR + NCOR2 + HDAC1/HDAC2 inhibits RBPJL/115830379 [RBPSUH].
RBPJL/115830379 [RBPSUH] induces expression of CR2, HES1, FCER2, RUNX3 and MYC.
USP7 activates TP53.
TP53 induces expression of CDKN1A, GADD45A/GADD45G/GADD45B, BAX, BAK1, DDB2 and POLK.
TRAF3/TRAF5 indirectly activates PIK3CD group (PIK3CD, PIK3CB, PIK3CA, PIK3R3, PIK3R2, PIK3R1) and MAP3K14.
MAP3K14 activates CHUK by phosphorylation.
CHUK activates NFKB2 by phosphorylation.
NFKB2 induces expression of FCER2, ENTPD3/ENTPD8/ENTPD1, CD40, CD44, ITGAL, CD58, ICAM1, VIM, TNFAIP3 and BCL2.
PIK3CD group activates Phosphatidylinositol-3,4,5-trisphosphate.
Phosphatidylinositol-3,4,5-trisphosphate activates AKT1/AKT2/AKT3.
NFKB1/RELA induces expression of FCER2, ENTPD3/ENTPD8/ENTPD1, CD40, CD44, ITGAL, CD58, ICAM1, VIM, TNFAIP3 and BCL2.
MDM2 inhibits TP53 by ubiquitination.
TRADD indirectly activates MAP3K14.
TRADD activates the complex of TRAF6 + TAB1/TAB2 + MAP3K7 and the complex of TRAF2 + RIPK1.
The complex of TRAF2 + RIPK1 activates MAP2K3/MAP2K6.
MAP2K3/MAP2K6 activates MAPK11/MAPK13/MAPK14 by phosphorylation.
MAPK11/MAPK13/MAPK14 activates JUN by phosphorylation.
JUN induces expression of FCER2, ENTPD3/ENTPD8/ENTPD1, CD40, CD44, ITGAL, CD58, ICAM1, VIM, TNFAIP3 and BCL2.
MAP3K7 activates CHUK/IKBKB/IKBKG and MAP2K4/MAP2K7 by phosphorylation.
MAP2K4/MAP2K7 activates MAPK9/MAPK10/MAPK8 by phosphorylation.
MAPK9/MAPK10/MAPK8 activates JUN by phosphorylation.
NEDD4 inhibits LYN and SYK by ubiquitination.
SYK activates PIK3CD group.
PIK3CD group activates RAC1.
LYN activates PIK3CD group.
100603367 [JAK3] activates the complex of STAT1 + STAT3.
SKP2 inhibits CDKN1B by ubiquitination.
CDKN1B inhibits the complex of CDK4/CDK6 + CCND1/CCND2/CCND3 and the complex of CDK2 + CCNA1 group (CCNA1, CCNA2, CCNE2, CCNE1).
The complex of CDK2 + CCNA1 group phosphorylates RB1.
RB1 dissociates from E2F1/E2F2/E2F3.
The complex of CDK4/CDK6 + CCND1/CCND2/CCND3 phosphorylates RB1.
CDKN1A inhibits the complex of CDK4/CDK6 + CCND1/CCND2/CCND3 and the complex of CDK2 + CCNA1 group.
SKP2 activates RB1 by ubiquitination.
100592223 [IGH] activates LYN and SYK.
SYK activates the complex of BTK + BLNK.
SYK indirectly activates SYK.
The complex of BTK + BLNK activates PLCG2.
PLCG2 activates D-myo-Inositol 1,4,5-trisphosphate.
LYN activates the complex of BTK + BLNK.
LYN indirectly activates LYN.

Genes:
PIK3CD (100580872): phosphatidylinositol 4,5-bisphosphate 3-kinase catalytic subunit delta isoform isoform X1 [K00922; EC 2.7.1.153]
PIK3CB (100584384): phosphatidylinositol 4,5-bisphosphate 3-kinase catalytic subunit beta isoform isoform X1 [K00922; EC 2.7.1.153]
PIK3CA (100588218): phosphatidylinositol 4,5-bisphosphate 3-kinase catalytic subunit alpha isoform [K00922; EC 2.7.1.153]
ENTPD3 (100579317): ectonucleoside triphosphate diphosphohydrolase 3 [K01510; EC 3.6.1.5]
ENTPD8 (100598542): ectonucleoside triphosphate diphosphohydrolase 8 [K01510; EC 3.6.1.5]
ENTPD1 (100605921): ectonucleoside triphosphate diphosphohydrolase 1 isoform X1 [K01510; EC 3.6.1.5]
APAF1 (100590369): apoptotic protease-activating factor 1 isoform X1 [K02084]
CDK4 (100594967): cyclin-dependent kinase 4 [K02089; EC 2.7.11.22]
CDK6 (100602542): cyclin-dependent kinase 6 [K02091; EC 2.7.11.22]
BAX (100593013): apoptosis regulator BAX isoform X1 [K02159]
BCL2 (100599011): apoptosis regulator Bcl-2 [K02161]
CASP3 (100585064): caspase-3 isoform X3 [K02187; EC 3.4.22.56]
CDK2 (100592796): cyclin-dependent kinase 2 [K02206; EC 2.7.11.22]
FADD (100607557): FAS-associated death domain protein [K02373]
NFKB1 (100581655): nuclear factor NF-kappa-B p105 subunit isoform X1 [K02580]
NFKBIB (100592560): NF-kappa-B inhibitor beta [K02581]
PIK3R3 (100591270): phosphatidylinositol 3-kinase regulatory subunit gamma isoform X1 [K02649]
PIK3R2 (100599301): phosphatidylinositol 3-kinase regulatory subunit beta [K02649]
PIK3R1 (100605788): phosphatidylinositol 3-kinase regulatory subunit alpha isoform X1 [K02649]
RIPK1 (100599272): receptor-interacting serine/threonine-protein kinase 1 isoform X1 [K02861; EC 2.7.11.1]
PSMD2 (100607289): 26S proteasome non-ATPase regulatory subunit 2 [K03028]
PSMD4 (100590147): 26S proteasome non-ATPase regulatory subunit 4 isoform X2 [K03029]
PSMD14 (100603884): 26S proteasome non-ATPase regulatory subunit 14 [K03030]
100588257: 26S proteasome regulatory subunit N12 [K03031]
PSMD8 (100592683): 26S proteasome non-ATPase regulatory subunit 8 [K03031]
PSMD1 (100589320): 26S proteasome non-ATPase regulatory subunit 1 [K03032]
PSMD3 (100601815): 26S proteasome non-ATPase regulatory subunit 3 [K03033]
PSMD12 (100584781): 26S proteasome non-ATPase regulatory subunit 12 isoform X1 [K03035]
PSMD11 (100595805): 26S proteasome non-ATPase regulatory subunit 11 [K03036]
PSMD6 (100588432): 26S proteasome non-ATPase regulatory subunit 6 isoform X1 [K03037]
PSMD7 (100605308): 26S proteasome non-ATPase regulatory subunit 7 isoform X1 [K03038]
105740562: 26S proteasome regulatory subunit N8 [K03038]
PSMD13 (100606311): 26S proteasome non-ATPase regulatory subunit 13 isoform X2 [K03039]
PSMC2 (100594477): 26S proteasome regulatory subunit 7 [K03061]
PSMC1 (100594431): 26S proteasome regulatory subunit 4 [K03062]
PSMC4 (100590430): 26S proteasome regulatory subunit 6B [K03063]
PSMC6 (100583839): 26S proteasome regulatory subunit 10B [K03064]
PSMC3 (100607910): 26S proteasome regulatory subunit 6A isoform X1 [K03065]
PSMC5 (100587421): 26S proteasome regulatory subunit 8 isoform X1 [K03066]
TNF (100583968): tumor necrosis factor [K03156]
CD40 (100598599): tumor necrosis factor receptor superfamily member 5 isoform X1 [K03160]
TRADD (100607674): tumor necrosis factor receptor type 1-associated DEATH domain protein isoform X1 [K03171]
TRAF2 (100590721): TNF receptor-associated factor 2 isoform X2 [K03173; EC 2.3.2.27]
TRAF3 (100606382): TNF receptor-associated factor 3 isoform X1 [K03174]
TRAF6 (100595327): TNF receptor-associated factor 6 isoform X1 [K03175; EC 2.3.2.27]
POLK (100598341): DNA polymerase kappa isoform X1 [K03511; EC 2.7.7.7]
SKP2 (100586655): S-phase kinase-associated protein 2 isoform X2 [K03875]
CR2 (100587321): complement receptor type 2 isoform X2 [K04012]
MYC (100589322): myc proto-oncogene protein [K04377]
FAS (100580318): tumor necrosis factor receptor superfamily member 6 isoform X1 [K04390]
RAC1 (100604516): ras-related C3 botulinum toxin substrate 1 [K04392]
CASP8 (100586183): caspase-8 isoform X1 [K04398; EC 3.4.22.61]
CASP9 (100597173): caspase-9 isoform X1 [K04399; EC 3.4.22.62]
GADD45A (100583800): growth arrest and DNA damage-inducible protein GADD45 alpha [K04402]
GADD45G (100593432): growth arrest and DNA damage-inducible protein GADD45 gamma [K04402]
GADD45B (115830865): growth arrest and DNA damage-inducible protein GADD45 beta [K04402]
TAB1 (100587157): TGF-beta-activated kinase 1 and MAP3K7-binding protein 1 [K04403]
TAB2 (100597932): TGF-beta-activated kinase 1 and MAP3K7-binding protein 2 [K04404]
MAP3K7 (100596471): mitogen-activated protein kinase kinase kinase 7 isoform X1 [K04427; EC 2.7.11.25]
MAP2K4 (100587718): dual specificity mitogen-activated protein kinase kinase 4 isoform X1 [K04430; EC 2.7.12.2]
MAP2K7 (100587140): dual specificity mitogen-activated protein kinase kinase 7 isoform X1 [K04431; EC 2.7.12.2]
MAP2K3 (100588703): dual specificity mitogen-activated protein kinase kinase 3 isoform X1 [K04432; EC 2.7.12.2]
MAP2K6 (100591256): dual specificity mitogen-activated protein kinase kinase 6 isoform X1 [K04433; EC 2.7.12.2]
MAPK9 (100581677): mitogen-activated protein kinase 9 isoform X1 [K04440; EC 2.7.11.24]
MAPK10 (100602081): mitogen-activated protein kinase 10 isoform X2 [K04440; EC 2.7.11.24]
MAPK8 (100605285): mitogen-activated protein kinase 8 isoform X1 [K04440; EC 2.7.11.24]
MAPK11 (100580599): mitogen-activated protein kinase 11 isoform X5 [K04441; EC 2.7.11.24]
MAPK13 (100595369): mitogen-activated protein kinase 13 isoform X2 [K04441; EC 2.7.11.24]
MAPK14 (100600225): mitogen-activated protein kinase 14 isoform X1 [K04441; EC 2.7.11.24]
JUN (100586501): transcription factor AP-1 [K04448]
TP53 (100583326): cellular tumor antigen p53 [K04451]
AKT1 (100587109): RAC-alpha serine/threonine-protein kinase [K04456; EC 2.7.11.1]
AKT2 (100587864): RAC-beta serine/threonine-protein kinase isoform X1 [K04456; EC 2.7.11.1]
AKT3 (100604331): RAC-gamma serine/threonine-protein kinase isoform X1 [K04456; EC 2.7.11.1]
MAP3K14 (100600394): mitogen-activated protein kinase kinase kinase 14 isoform X2 [K04466; EC 2.7.11.25]
CHUK (100596225): inhibitor of nuclear factor kappa-B kinase subunit alpha isoform X1 [K04467; EC 2.7.11.10]
NFKB2 (100590797): nuclear factor NF-kappa-B p100 subunit isoform X2 [K04469]
CCND1 (100605736): G1/S-specific cyclin-D1 [K04503]
STAT3 (100598877): signal transducer and activator of transcription 3 isoform X1 [K04692]
IRF9 (100602600): interferon regulatory factor 9 [K04693]
BID (100580571): BH3-interacting domain death agonist [K04726]
MYD88 (100598173): myeloid differentiation primary response protein MyD88 isoform X2 [K04729]
IRAK1 (100588136): interleukin-1 receptor-associated kinase 1 isoform X1 [K04730; EC 2.7.11.1]
IRAK4 (100602648): interleukin-1 receptor-associated kinase 4 isoform X2 [K04733; EC 2.7.11.1]
NFKBIA (100599351): NF-kappa-B inhibitor alpha [K04734]
RELA (100588439): transcription factor p65 [K04735]
IFNAR1 (100583382): interferon alpha/beta receptor 1 [K05130]
IFNAR2 (100599809): interferon alpha/beta receptor 2 isoform X1 [K05131]
IL6 (100586527): interleukin-6 isoform X2 [K05405]
TBK1 (100582856): serine/threonine-protein kinase TBK1 [K05410; EC 2.7.11.10]
IRF3 (100603099): interferon regulatory factor 3 isoform X1 [K05411]
100594907: interferon alpha-1/13 [K05414]
IFNA8 (100595254): interferon alpha-8 [K05414]
IFNA2 (100595585): interferon alpha-2 [K05414]
100595932: interferon alpha-1/13 [K05414]
IFNA6 (100596272): interferon alpha-6 [K05414]
100596946: interferon alpha-5 [K05414]
100597288: interferon alpha-14 [K05414]
100597620: interferon alpha-4 [K05414]
100597957: interferon alpha-10-like [K05414]
100598307: interferon alpha-10 [K05414]
IFNB1 (100598986): interferon beta [K05415]
TAP1 (100605253): antigen peptide transporter 1 [K05653; EC 7.4.2.14]
TAP2 (100604022): antigen peptide transporter 2 isoform X2 [K05654; EC 7.4.2.14]
ITGAL (100600240): integrin alpha-L isoform X1 [K05718]
LYN (100593961): tyrosine-protein kinase Lyn isoform X2 [K05854; EC 2.7.10.2]
SYK (100590261): tyrosine-protein kinase SYK [K05855; EC 2.7.10.2]
PLCG2 (100604145): 1-phosphatidylinositol 4,5-bisphosphate phosphodiesterase gamma-2 [K05859; EC 3.1.4.11]
NFKBIE (100591878): NF-kappa-B inhibitor epsilon [K05872]
RBPJL (100595868): recombining binding protein suppressor of hairless [K06053]
115830379: recombining binding protein suppressor of hairless [K06053]
HES1 (100603131): transcription factor HES-1 [K06054]
SNW1 (100602374): SNW domain-containing protein 1 isoform X2 [K06063]
NCOR2 (100581656): nuclear receptor corepressor 2 isoform X1 [K06065]
CIRSR (100579403): CBF1 interacting corepressor [K06066]
HDAC1 (100591033): histone deacetylase 1 isoform X3 [K06067; EC 3.5.1.98]
HDAC2 (100591684): histone deacetylase 2 isoform X1 [K06067; EC 3.5.1.98]
CD44 (100587652): CD44 antigen isoform X3 [K06256]
CD3D (100603907): T-cell surface glycoprotein CD3 delta chain isoform X1 [K06450]
CD3E (100582516): T-cell surface glycoprotein CD3 epsilon chain [K06451]
CD3G (100582184): T-cell surface glycoprotein CD3 gamma chain isoform X1 [K06452]
CD247 (100599876): T-cell surface glycoprotein CD3 zeta chain [K06453]
CD19 (100589922): B-lymphocyte antigen CD19 [K06465]
FCER2 (101176309): low affinity immunoglobulin epsilon Fc receptor isoform X1 [K06468]
ICAM1 (100593834): intercellular adhesion molecule 1 [K06490]
CD58 (100597554): lymphocyte function-associated antigen 3 isoform X1 [K06492]
RB1 (100588629): retinoblastoma-associated protein [K06618]
E2F3 (100594018): transcription factor E2F3 isoform X1 [K06620]
CDKN1B (100589956): cyclin-dependent kinase inhibitor 1B [K06624]
CDKN1A (100599083): cyclin-dependent kinase inhibitor 1 [K06625]
CCNE2 (100602200): G1/S-specific cyclin-E2 [K06626]
CCNE1 (100607751): G1/S-specific cyclin-E1 [K06626]
CCNA1 (100594705): cyclin-A1 isoform X3 [K06627]
CCNA2 (105740029): cyclin-A2 [K06627]
MDM2 (100601465): E3 ubiquitin-protein ligase Mdm2 isoform X2 [K06643; EC 2.3.2.27]
ADRM1 (100605648): proteasomal ubiquitin receptor ADRM1 isoform X1 [K06691]
100579523: LOW QUALITY PROTEIN: HLA class I histocompatibility antigen, B-67 alpha chain [K06751]
100587765: HLA class I histocompatibility antigen, A-3 alpha chain [K06751]
100588639: LOW QUALITY PROTEIN: HLA class I histocompatibility antigen, A-11 alpha chain-like [K06751]
100591000: LOW QUALITY PROTEIN: HLA class I histocompatibility antigen, alpha chain G-like [K06751]
100592911: popy class I histocompatibility antigen, alpha chain E isoform X1 [K06751]
100602874: HLA class I histocompatibility antigen, B-46 alpha chain-like [K06751]
115830427: patr class I histocompatibility antigen, CH28 alpha chain isoform X1 [K06751]
100579397: HLA class II histocompatibility antigen, DP alpha 1 chain isoform X1 [K06752]
100581510: LOW QUALITY PROTEIN: HLA class II histocompatibility antigen, DRB1-3 chain-like [K06752]
100584042: HLA class II histocompatibility antigen, DRB1-1 beta chain-like [K06752]
100601771: HLA class II histocompatibility antigen, DR alpha chain [K06752]
100602317: HLA class II histocompatibility antigen, DQ beta 1 chain isoform X4 [K06752]
100602659: HLA class II histocompatibility antigen, DQ alpha 2 chain [K06752]
100602736: LOW QUALITY PROTEIN: HLA class II histocompatibility antigen, DRB1-4 beta chain [K06752]
100602990: HLA class II histocompatibility antigen, DQ alpha 1 chain [K06752]
100603340: HLA class II histocompatibility antigen, DQ beta 2 chain isoform X4 [K06752]
100603684: HLA class II histocompatibility antigen, DO beta chain [K06752]
100606472: HLA class II histocompatibility antigen, DM alpha chain isoform X1 [K06752]
100606816: HLA class II histocompatibility antigen, DM beta chain [K06752]
100607501: HLA class II histocompatibility antigen, DO alpha chain [K06752]
100607843: HLA class II histocompatibility antigen, DP beta 1 chain [K06752]
100592223: immunoglobulin heavy chain [K06856]
IKBKB (100588081): inhibitor of nuclear factor kappa-B kinase subunit beta isoform X1 [K07209; EC 2.7.11.10]
IKBKG (100603768): NF-kappa-B essential modulator isoform X1 [K07210]
IKBKE (100605137): inhibitor of nuclear factor kappa-B kinase subunit epsilon [K07211; EC 2.7.11.10]
BTK (100594539): tyrosine-protein kinase BTK isoform X1 [K07370; EC 2.7.10.2]
BLNK (100593492): B-cell linker protein [K07371]
VIM (100581876): vimentin [K07606]
B2M (100591645): beta-2-microglobulin isoform X1 [K08055]
PDIA3 (100582049): protein disulfide-isomerase A3 [K08056; EC 5.3.4.1]
CALR (100601669): calreticulin [K08057]
TAPBP (100582633): TAP binding protein (tapasin) [K08058]
100580069: cytochrome c [K08738]
100598207: cytochrome c [K08738]
100599727: cytochrome c [K08738]
100600457: cytochrome c [K08738]
100603746: cytochrome c [K08738]
100604294: cytochrome c [K08738]
101179576: cytochrome c [K08738]
RUNX3 (100591552): runt-related transcription factor 3 [K09279]
E2F2 (100583853): transcription factor E2F2 [K09389]
IRF7 (100605304): interferon regulatory factor 7 [K09447]
TRAF5 (100601779): TNF receptor-associated factor 5 isoform X1 [K09849]
DDB2 (100605065): DNA damage-binding protein 2 isoform X1 [K10140]
CCND2 (100585770): G1/S-specific cyclin-D2 [K10151]
CCND3 (100580170): G1/S-specific cyclin-D3 isoform X1 [K10152]
TLR2 (100604724): toll-like receptor 2 [K10159]
NEDD4 (100600829): E3 ubiquitin-protein ligase NEDD4 isoform X1 [K10591; EC 2.3.2.26]
101175807: T-cell receptor beta chain V region [K10785]
101176031: T-cell receptor beta chain V region [K10785]
101177905: T-cell receptor beta chain V region [K10785]
101179555: T-cell receptor beta chain V region [K10785]
SEM1 (100607838): 26S proteasome complex subunit SEM1 isoform X2 [K10881]
JAK1 (100588162): tyrosine-protein kinase JAK1 isoform X1 [K11217; EC 2.7.10.2]
100603367: tyrosine-protein kinase JAK3 isoform X1 [K11218; EC 2.7.10.2]
TYK2 (100595901): non-receptor tyrosine-protein kinase TYK2 isoform X1 [K11219; EC 2.7.10.2]
STAT1 (100596344): signal transducer and activator of transcription 1-alpha/beta [K11220]
STAT2 (100585171): signal transducer and activator of transcription 2 isoform X1 [K11221]
SIN3A (100586925): paired amphipathic helix protein Sin3a [K11644]
USP7 (100583734): ubiquitin carboxyl-terminal hydrolase 7 isoform X1 [K11838; EC 3.4.19.12]
TNFAIP3 (100600197): tumor necrosis factor alpha-induced protein 3 [K11859; EC 3.4.19.12]
ISG15 (115833016): ubiquitin-like protein ISG15 [K12159]
RIGI (100587393): LOW QUALITY PROTEIN: probable ATP-dependent RNA helicase DDX58 [K12646; EC 5.6.2.6]
MAVS (100597283): mitochondrial antiviral signaling protein [K12648]
CXCL10 (100599244): C-X-C motif chemokine 10 [K12671]
BAK1 (100588483): bcl-2 homologous antagonist/killer isoform X1 [K14021]
OAS1 (100587554): 2'-5'-oligoadenylate synthase 1 isoform X1 [K14216; EC 2.7.7.84]
OAS3 (100587890): 2'-5'-oligoadenylate synthase 3 [K14216; EC 2.7.7.84]
OAS2 (100588209): 2'-5'-oligoadenylate synthase 2 isoform X1 [K14216; EC 2.7.7.84]
EIF2AK2 (100579484): interferon-induced, double-stranded RNA-activated protein kinase [K16195; EC 2.7.11.1]
BCL2L11 (100594069): bcl-2-like protein 11 isoform X1 [K16341]
E2F1 (100601097): transcription factor E2F1 [K17454]
SAP30L (100579543): histone deacetylase complex subunit SAP30L [K19202]
SAP30 (100588904): histone deacetylase complex subunit SAP30 isoform X1 [K19202]
TAPBPL (100585299): tapasin-related protein [K28445]
